Gene set: TRANSCRIPTION_FACTOR_GRAS
Species: Theobroma cacao
Database: PlantGSEA
Description: Transcription related

Genes (46):
Thecc1EG000399, Thecc1EG000435, Thecc1EG000764, Thecc1EG000801, Thecc1EG002021, Thecc1EG002319, Thecc1EG003984, Thecc1EG004818, Thecc1EG005571, Thecc1EG007806, Thecc1EG010708, Thecc1EG010965, Thecc1EG014574, Thecc1EG015228, Thecc1EG015991, Thecc1EG016186, Thecc1EG017269, Thecc1EG017746, Thecc1EG018964, Thecc1EG019165, Thecc1EG019414, Thecc1EG019956, Thecc1EG019978, Thecc1EG021350, Thecc1EG021351,
Thecc1EG021618, Thecc1EG021920, Thecc1EG029136, Thecc1EG030393, Thecc1EG030498, Thecc1EG030733, Thecc1EG031132, Thecc1EG033446, Thecc1EG035069, Thecc1EG035362, Thecc1EG036707, Thecc1EG037975, Thecc1EG040833, Thecc1EG041810, Thecc1EG041812, Thecc1EG041813, Thecc1EG041814, Thecc1EG041815, Thecc1EG042194, Thecc1EG042392, Thecc1EG042705
